MapMan bin: Cellular respiration > oxidative phosphorylation > cytochrome c
Species: Olea europaea
Database: MapMan bin assignment (PLAZA 5.0)
Identifier: 2.4.4
Parent bin: Cellular respiration > oxidative phosphorylation
Child terms with annotated genes: Cellular respiration > oxidative phosphorylation > cytochrome c > cytochrome c protein (4); Cellular respiration > oxidative phosphorylation > cytochrome c > CCM cytochrome c maturation system (system I) (4)

Cellular respiration > oxidative phosphorylation > cytochrome c > cytochrome c protein (4):
Oeu010216.1, Oeu020529.1, Oeu023201.1, Oeu043620.1

Cellular respiration > oxidative phosphorylation > cytochrome c > CCM cytochrome c maturation system (system I) (4):
- Oeu059462.1
- Oeu043498.1
- Oeu000460.1
- Oeu021254.1
